Solute transport > carrier-mediated transport > CDF superfamily > CDF family > metal cation transporter
Triticum dicoccoides, MapMan bin assignment (PLAZA 5.0)

Identifier: 24.2.9.2.4
Parent bin: Solute transport > carrier-mediated transport > CDF superfamily > CDF family

Genes assigned to this bin (2):
- TRIDC2AG038920
- LOC119363971 (metal tolerance protein C4-like)
